Organism: Knoellia locipacati. Proteins placed by automatic annotation (unreviewed entries).

Sub-pathway: L-glutamate from L-proline
Step 1 of 2: proline dehydrogenase (EC 1.5.5.2). Genes: putA (KLO01_19010, A0A512T116)
  L-proline + a quinone = (S)-1-pyrroline-5-carboxylate + a quinol + H(+) [RHEA:23784]
Step 2 of 2: L-glutamate gamma-semialdehyde dehydrogenase (EC 1.2.1.88). Genes: pruA (KLO01_02790, A0A512SW94)
  L-glutamate 5-semialdehyde + NAD(+) + H2O = L-glutamate + NADH + 2 H(+) [RHEA:30235]

Pathway: L-proline degradation into L-glutamate (amino-acid degradation) in Knoellia locipacati.
